EMBL GEMs Moraxella caprae DSM 19149: genome-scale metabolic model of Moraxella caprae DSM 19149
Built automatically with CarveMe from the RefSeq genome (Machado et al. 2018, PMID 30192979).

The model has 1264 reactions, 950 metabolites and 537 genes. Metabolites by compartment: cytosol 662, periplasm 177, extracellular space 111.
The model file names no subsystems; reactions are grouped by the subsystem or pathway that their identifiers have in BiGG, VMH, KEGG or MetaCyc, so a group may be only a fragment of its pathway.

Subsystems (reactions, genes):
- Glycerophospholipid metabolism: 131, 11
- Transport, Inner Membrane: 119, 44
- Cofactor and Prosthetic Group Biosynthesis: 116, 97
- Exchange and demand reactions: 112, 0
- Cell Envelope Biosynthesis: 110, 31
- Transport, Outer Membrane Porin: 60, 3
- Membrane Lipid Metabolism: 53, 19
- Nucleotide Salvage Pathway: 52, 29
- Transport: 33, 30
- Alternate Carbon Metabolism: 32, 19
- Transport, extracellular: 27, 13
- Arginine and proline metabolism: 26, 20
- Murein Recycling: 23, 17
- Purine and Pyrimidine Biosynthesis: 21, 19
- Inorganic Ion Transport and Metabolism: 21, 14
- Tyrosine, Tryptophan, and Phenylalanine Metabolism: 19, 17
- Oxidative Phosphorylation: 19, 40
- Lipopolysaccharide Biosynthesis / Recycling: 19, 14
- Valine, leucine, and isoleucine metabolism: 16, 13
- Glycolysis / Gluconeogenesis: 16, 20
- Transport, Outer Membrane: 15, 5
- Citric Acid Cycle: 14, 16
- Histidine metabolism: 14, 13
- Murein Biosynthesis: 12, 8
- Threonine and Lysine Metabolism: 11, 12
- Reactions with no subsystem: 11, 7
- PHAs Metabolism: 10, 1
- Cysteine Metabolism: 10, 13
- Folate Metabolism: 10, 11
- Glycine and Serine Metabolism: 9, 9
- Methionine Metabolism: 9, 8
- Pyruvate metabolism: 6, 6
- Pentose phosphate pathway: 6, 5
- Anaplerotic Reactions: 6, 8
- Alanine and Aspartate Metabolism: 5, 4
- 4 hydroxyphenylacetate catabolism: 4, 1
- Glutamate metabolism: 4, 4
- Methylglyoxal Metabolism: 4, 2
- NAD Metabolism: 4, 2
- Tyrosine metabolism: 3, 1
- Nitrogen metabolism: 3, 2
- Polyprenyl Metabolism: 3, 2
- Glycine, serine, alanine, and threonine metabolism: 3, 2
- Aromatic Acid Breakdown: 2, 1
- Vitamins and Cofactor Biosynthesis: 2, 2
- TCA cycle: 2, 3
- Sulfur metabolism: 2, 1
- Purine metabolism: 2, 0
- Glycine, serine and threonine metabolism: 2, 2
- Aromatic Compound degradation: 2, 0
- Pyrimidine metabolism: 2, 2
- Fatty Acid Metabolism: 2, 1
- Riboflavin metabolism: 2, 3
- Lysine metabolism: 2, 1
- Galactose metabolism: 2, 0
- Oxidoreduction of electron transfer metabolites: 2, 14
- Biomass and maintenance functions: 2, 4
- Gluconeogenesis: 2, 2
- Respiration: 2, 2
- Urea cycle and metabolism of amino groups: 1, 1
- Aminosugars metabolism: 1, 0
- IMP Biosynthesis: 1, 2
- Alternate Carbon and Nitrogen source, Amines and Polyamines Metabolism: 1, 1
- Other Amino Acid Metabolism: 1, 1
- Lysine biosynthesis: 1, 0
- Phosphate and sulfur: 1, 0
- Membrane bioenergetics: 1, 1
- Carbohydrates and related molecules: 1, 1
- Glyoxylate and dicarboxylate metabolism: 1, 1
- Glycerolipid metabolism: 1, 1
- Glyoxylate Metabolism: 1, 0
- Glutathione metabolism: 1, 2
- Butanoate metabolism: 1, 3
- Putative Transporters: 1, 1
- Energy Metabolism: 1, 0
- Fructose and mannose metabolism: 1, 1
- Nucleotide Metabolism: 1, 1
- Inositol phosphate metabolism: 1, 0
- 1 2 Propanediol Catabolism: 1, 0
- Other: 1, 0
- Central Metabolism: 1, 2
- Amino Acid Metabolism: 1, 1
- Folate biosynthesis: 1, 1
- Amino acids and related molecules: 1, 1
- Vitamin B6 metabolism: 1, 1
- Pyridoxine Metabolism: 1, 1
- Nucleotides: 1, 1
- Alanine, aspartate and glutamate metabolism: 1, 0
- Cofactor and Prosthetic Group Metabolism: 1, 3
- Tryptophan metabolism: 1, 2

Biomass reaction Biomass reaction: 0.000215957 10-Formyltetrahydrofolate + 0.497466 L-Alanine + 0.000215957 S-Adenosyl-L-methionine + 0.286451 L-Arginine + 0.233442 L-Asparagine + 0.233442 L-Aspartate + 52.4155 ATP + 0.00504062 Calcium + 0.00504062 Chloride + 0.000557809 Coenzyme A + 9.68419e-05 Co2+ + 0.129292 CTP + 0.000686609 Cu2+ + 0.0886878 L-Cysteine + 0.0253397 DATP + 0.0261638 DCTP + 0.0261638 DGTP + 0.0253397 DTTP + 0.000215957 Flavin adenine dinucleotide oxidized + 0.00650293 Fe2+ + 0.00756142 Fe3+ + 0.254849 L-Glutamine + 0.254849 L-Glutamate + 0.59329 Glycine + 0.208303 GTP + 47.0666 H2O + 0.0917461 L-Histidine + 0.281354 L-Isoleucine + 0.189029 Potassium + 0.436303 L-Leucine + 0.332324 L-Lysine + 0.148832 L-Methionine + 0.00840103 Magnesium + 0.000215957 5,10-Methylenetetrahydrofolate + 0.000669178 Mn2+ + 9.68419e-05 Menaquinol 8 + 0.00177318 Nicotinamide adenine dinucleotide + 0.000432883 Nicotinamide adenine dinucleotide phosphate + 0.179414 L-Phenylalanine + 0.214074 L-Proline + 0.000215957 Pyridoxal 5'-phosphate + 0.000215957 Riboflavin + 0.208977 L-Serine + 0.004201 Sulfate + 0.000215957 5,6,7,8-Tetrahydrofolate + 0.000215957 Thiamine diphosphate + 0.245675 L-Threonine + 0.0550478 L-Tryptophan + 0.133541 L-Tyrosine + 0.0968419 Undecaprenyl-diphospho-N-acetylmuramoyl-(N-acetylglucosamine)-L-ala-D-glu-meso-2,6-diaminopimeloyl-D-ala-D-ala + 0.139553 UTP + 0.409798 L-Valine + 0.000330231 Zinc => 52.2462 ADP + 52.2462 H+ + 52.242 Phosphate + 0.749462 Diphosphate